MapMan bin: RNA biosynthesis > transcriptional regulation > transcription factor (MADS/AGL)
Species: Cardamine hirsuta
Database: MapMan bin assignment (PLAZA 5.0)
Identifier: 15.5.14
Parent bin: RNA biosynthesis > transcriptional regulation

Genes assigned to this bin (104):
- CARHR017900
- CARHR019390
- CARHR022480
- CARHR022960
- CARHR025610
- CARHR026850
- CARHR028570
- CARHR029440
- CARHR029460
- CARHR030620
- CARHR053280
- CARHR053340
- CARHR058360
- CARHR058390
- CARHR059500
- CARHR062020
- CARHR062500
- CARHR063470
- CARHR063490
- CARHR063550
- CARHR063570
- CARHR065260
- CARHR071430
- CARHR071440
- CARHR076290
- CARHR078230
- CARHR080320
- CARHR081210
- CARHR086360
- CARHR094030
- CARHR095150
- CARHR101660
- CARHR102130
- CARHR102150
- CARHR102230
- CARHR102510
- CARHR105340
- CARHR112470
- CARHR113740
- CARHR113860
- CARHR116680
- CARHR116820
- CARHR119080
- CARHR119540
- CARHR121590
- CARHR121670
- CARHR121680
- CARHR121720
- CARHR121810
- CARHR128530
- CARHR137910
- CARHR140870
- CARHR140880
- CARHR145430
- CARHR146030
- CARHR153320
- CARHR157630
- CARHR164250
- CARHR167420
- CARHR167580
- CARHR169170
- CARHR175670
- CARHR176030
- CARHR176040
- CARHR180810
- CARHR182150
- CARHR182360
- CARHR186490
- CARHR186690
- CARHR186750
- CARHR190280
- CARHR192590
- CARHR197530
- CARHR199650
- CARHR203150
- CARHR213100
- CARHR213110
- CARHR213130
- CARHR213140
- CARHR221010
- CARHR225900
- CARHR229990
- CARHR231940
- CARHR245820
- CARHR246360
- CARHR254430
- CARHR255540
- CARHR260930
- CARHR262050
- CARHR264270
- CARHR264770
- CARHR269010
- CARHR272830
- CARHR274100
- CARHR274590
- CARHR275940
- CARHR278980
- CARHR278990
- CARHR283580
- CARHR283740
- CARHR285170
- CARHR291120
- CARHR293630
- CARHR293720
